Glutathione metabolism - Candidatus Gromoviella agglomerans
KEGG pathway gagg00480
Organism: Candidatus Gromoviella agglomerans (Prokaryotes > Bacteria > Alphaproteobacteria > Gromoviella)
The steps and any description are KEGG's general ones. This genome's genes are matched to them by orthology.
Class: Metabolism > Metabolism of other amino acids

[Reactions]
* Cys-Gly => Glycine + L-Cysteine. Cys-Gly + H2O <=> L-Cysteine + Glycine (R00899, EC 3.4.11.1). Catalysed by leucyl aminopeptidase: Gromo_00433.
* RX + Glutathione => R-S-Glutathione. RX + Glutathione <=> Halide + R-S-Glutathione (R03522, EC 2.5.1.18). Catalysed by glutathione S-transferase: Gromo_00541.
* R-S-Cysteinylglycine => S-Substituted L-cysteine + Glycine. R-S-Cysteinylglycine + H2O <=> S-Substituted L-cysteine + Glycine (R04951, EC 3.4.11.1). Catalysed by leucyl aminopeptidase: Gromo_00433.
